volatile esters biosynthesis (during fruit ripening)

Organism: Brachypodium distachyon
Source: BrachypodiumCyc table of 20230103 (computationally predicted pathway/genome database)

Identifier: PWY-6801
Synonyms: ethylene-stimulated fruit ester biosynthesis
Pathway class: Metabolic Clusters; Phenylpropanoid Derivative Biosynthesis
Expected taxonomic range: Viridiplantae
Expected taxonomic range: Viridiplantae
References: PMID 21450321, 9177311, 20189207

Summary (from the reference record of this pathway):
The plant hormone ethylene plays an important role in the fruit ripening stages of climacteric fruits. It triggers the formation of complex sets of flavor and aroma volatiles at specific stages of fruit ripening [PMID 9177311]. In kiwi fruits, volatile esters are formed by the action of acyltransferases belonging to BAHD (benzyl alcohol-acetyl-, anthocyanin-O-hydroxy-cinnamoyl-, anthranilate-N-hydroxycinnamoyl/benzoyl-, deacetyl-vindoline) superfamily. The BAHD proteins use Coenzyme A (CoA)-thioesters as acyl donors, and one sub group of alcohol acyltransferases produce volatile esters that are associated with fruity aroma. The alcohol acylation of ripening specific acyltransferases was molecularly analyzed [PMID 21450321]. The fruit ester profiles of the kiwifruit cultivars reach peak levels at the soft end of their eating firmness stage [PMID 9177311]. Methylsulfanyl alkanoate and benzoate esters are part of the volatile profiles of kiwifruit [PMID 20189207]. ethanol is the major alcohol detected in kiwi cultivars and nearly 50% of volatile esters are ethyl esters. About this pathway The changes of volatile profiles in response to ethylene is well researched, and the above pathway documents the volatile ester formation during specific fruit ripening stages. The substrate preferences of the alcohol acyltransferase (AAT) was analyzed and found to be variable in the AAT transcripts of kiwifruit. AT16 possessed benzoyl-CoA:alcohol O-acyltransferase activity and AT9 has an acetyl-CoA:alcohol O-acyltransferase activity. Although ethanol is the main alcohol in ripe kiwifruit, AT16 and AT9 were more reactive with n-butanol as compared to ethanol [PMID 21450321].

Steps:
1. butan-1-ol + acetyl-CoA => butyl acetate + coenzyme A (EC 2.3.1.84; RXN-12362)
   enzyme: butanol acetyltransferase, encoded by Bradi2g03437
   enzyme: alcohol O-acetyltransferase, encoded by Bradi5g21130, Bradi5g21110, Bradi4g14210, Bradi4g06550, Bradi4g06540, Bradi1g75810, Bradi1g50770, Bradi1g49350
2. benzyl alcohol + benzoyl-CoA => benzyl benzoate + coenzyme A (EC 2.3.1.196; RXN-6724)
   enzyme: benzoyl-CoA:benzyl alcohol benzoyltransferase, encoded by Bradi1g28211, Bradi1g34850, Bradi1g36990, Bradi3g23010, Bradi3g30220, Bradi3g46350, Bradi4g04315, Bradi4g20770, Bradi4g20790, Bradi4g21920, Bradi4g21930, Bradi4g37830, Bradi5g00750, Bradi5g01770, Bradi5g01781, Bradi5g15140
3. benzoyl-CoA + butan-1-ol => butyl benzoate + coenzyme A (EC 2.3.1.84; RXN-18667)
   no enzyme is linked to this step in the database
4. propanoyl-CoA + butan-1-ol => butyl propanoate + coenzyme A (EC 2.3.1.84; RXN-18668)
   enzyme: propanoyl-CoA:butanol O-propanoyltransferase, encoded by Bradi2g03437
5. acetyl-CoA + propan-1-ol => propyl acetate + coenzyme A (EC 2.3.1.84; RXN-18669)
   enzyme: acetyl-CoA:propanol O-acetyltransferase, encoded by Bradi2g03437
   enzyme: alcohol O-acetyltransferase, encoded by Bradi5g21130, Bradi5g21110, Bradi4g14210, Bradi4g06550, Bradi4g06540, Bradi1g75810, Bradi1g50770, Bradi1g49350
6. propanoyl-CoA + ethanol => ethyl propanoate + coenzyme A (EC 2.3.1.84; RXN-18670)
   enzyme: propanoyl-CoA:ethanol O-propanoyltransferase, encoded by Bradi2g03437
7. benzoyl-CoA + propan-1-ol => propyl benzoate + coenzyme A (EC 2.3.1.84; RXN-18671)
   no enzyme is linked to this step in the database

Genes (25): Bradi2g03437, Bradi5g21130, Bradi5g21110, Bradi4g14210, Bradi4g06550, Bradi4g06540, Bradi1g75810, Bradi1g50770, Bradi1g49350, Bradi1g28211, Bradi1g34850, Bradi1g36990, Bradi3g23010, Bradi3g30220, Bradi3g46350, Bradi4g04315, Bradi4g20770, Bradi4g20790, Bradi4g21920, Bradi4g21930, Bradi4g37830, Bradi5g00750, Bradi5g01770, Bradi5g01781, Bradi5g15140
